L-isoleucine biosynthesis in Chryseobacterium artocarpi

Class: Amino-acid biosynthesis. Proteins placed by automatic annotation (unreviewed entries).

Sub-pathway: 2-oxobutanoate from L-threonine
Step 1 of 1: threonine ammonia-lyase (EC 4.3.1.19). Genes: ilvA (BBI01_04865, A0A1B8ZWQ4)
  L-threonine = 2-oxobutanoate + NH4(+) [RHEA:22108]

Sub-pathway: L-isoleucine from 2-oxobutanoate
Step 1 of 4: acetolactate synthase (EC 2.2.1.6). Genes: BBI01_04850 (A0A1B8ZWQ1)
  2 pyruvate + H(+) = (2S)-2-acetolactate + CO2 [RHEA:25249]
Step 3 of 4: dihydroxy-acid dehydratase (EC 4.2.1.9). Genes: ilvD (BBI01_04845, A0A1B8ZWR8)
  (2R,3R)-2,3-dihydroxy-3-methylpentanoate = (S)-3-methyl-2-oxopentanoate + H2O [RHEA:27694]
  (2R)-2,3-dihydroxy-3-methylbutanoate = 3-methyl-2-oxobutanoate + H2O [RHEA:24809]
Step 4 of 4: branched-chain-amino-acid transaminase (EC 2.6.1.42). Genes: BBI01_10255 (A0A1B8ZLS6), ilvE (BBI01_04835, A0A1B8ZWU4)
  L-isoleucine + 2-oxoglutarate = (S)-3-methyl-2-oxopentanoate + L-glutamate [RHEA:24801]
  L-leucine + 2-oxoglutarate = 4-methyl-2-oxopentanoate + L-glutamate [RHEA:18321]
  L-valine + 2-oxoglutarate = 3-methyl-2-oxobutanoate + L-glutamate [RHEA:24813]

Not placed at a step:
Other members. Genes: BBI01_04860 (A0A1B8ZWS2)
